Glycerol degradation via glycerol kinase pathway in Nitrosomonas halophila

Class: Polyol metabolism. Proteins placed by automatic annotation (unreviewed entries).

Sub-pathway: sn-glycerol 3-phosphate from glycerol
Step 1 of 1: glycerol kinase (EC 2.7.1.30). Genes: glpK (SAMN05421881_11034, A0A1H3PMI5)
  glycerol + ATP = sn-glycerol 3-phosphate + ADP + H(+) [RHEA:21644]
